Target: MTERF1
Organism: Homo sapiens
Evidence: text mining, prediction, high-throughput screens or automatic expansion of pathway diagrams; not curated as such by hand
Identifier: Q99551
Protein name: Transcription termination factor 1, mitochondrial

Text-mined or predicted regulation:
Transcription factors without a cited paper, each regulates transcription of MTERF1: CEBPA, E2F1, EGR1, ESR1, FOXA1, FOXP1, GATA2, GATA3, RUNX1, TFAP2C, TP53 [PAZAR, DoRothEA confidence D]; CTCF [ARACNe-GTEx, ENCODE-proximal, HOCOMOCO, JASPAR, PAZAR, DoRothEA confidence B]; ETS1 [HOCOMOCO, PAZAR, DoRothEA confidence C]; RAD21 [ENCODE-proximal]